One subsystem of Gut microbiome atlas model msp_0767, a genome-scale metabolic model of unclassified Tyzzerella (metagenomic species pangenome msp_0767): 3 reactions.
The model file names no subsystems; reactions are grouped by the subsystem or pathway that their identifiers have in BiGG, VMH, KEGG or MetaCyc, so a group may be only a fragment of its pathway.

1. myo-Inositol-hexakisphosphate 3-phosphohydrolase, EC 3.1.3.8, 3.1.3.62
   H2O + Phytate -> Phosphate + H+ + Inositol 1,2,4,5,6-pentakisphosphate  (cytosol)

2. 1-Phosphatidyl-D-myo-inositol inositolphosphohydrolase, EC 3.1.4.3, 4.6.1.13
   H2O + 1-Phosphatidyl-myo-inositol -> Inositol 1-phosphate + 1,2-Diacyl-sn-glycerol  (cytosol)

3. ATP:1-Phosphatidyl-1D-myo-inositol 4-phosphotransferase, EC 2.7.1.67
   ATP + 1-Phosphatidyl-myo-inositol -> ADP + Phosphatidylinositol 4-phosphate  (cytosol)

Subsystem: Inositol phosphate metabolism